One subsystem of EMBL GEMs Bacillus coahuilensis m4 4, a genome-scale metabolic model of Bacillus coahuilensis m4 4: 3 reactions and 2 genes.
The model file names no subsystems; reactions are grouped by the subsystem or pathway that their identifiers have in BiGG, VMH, KEGG or MetaCyc, so a group may be only a fragment of its pathway.

1. FMN reductase  NADPH dependent
   FMN + H+ + NADPH => NADP+ + Flavin mononucleotide reduced  (cytosol)

2. Menauinol oxidase  72 protons
   4 H+ [cytosol] + 0.5 O2 [cytosol] + Menaquinol 7 [cytosol] => H2O [cytosol] + 4 H+ [extracellular space] + Menaquinone 7 [cytosol]

3. NADH dehydrogenase  Menaquinone 7  no proton
   H+ + NADH + Menaquinone 7 => NAD+ + Menaquinol 7  (cytosol)
   Genes: WP_010174556.1 or WP_010174563.1

Subsystem: Membrane bioenergetics